Pathway: Tyrosine metabolism - Corynebacterium epidermidicanis
KEGG pathway cei00350
Organism: Corynebacterium epidermidicanis (Prokaryotes > Bacteria > Actinomycetota > Corynebacterium)
Derived from the reference map by orthology, which does not show that the pathway is active here.
Class: Metabolism > Amino acid metabolism

Homoprotocatechuate degradation, homoprotocatechuate => 2-oxohept-3-enedioate (module M00533, partly present)
(1) 3,4-Dihydroxyphenylacetate <=> 2-Hydroxy-5-carboxymethylmuconate semialdehyde. Reaction R03303. No gene is listed for this step.
(2) 2-Hydroxy-5-carboxymethylmuconate semialdehyde <=> 5-Carboxymethyl-2-hydroxymuconate. 2-Hydroxy-5-carboxymethylmuconate semialdehyde + NAD+ + H2O <=> 5-Carboxymethyl-2-hydroxymuconate + NADH + H+ (R04418, EC 1.2.1.60). Catalysed by 5-carboxymethyl-2-hydroxymuconic-semialdehyde dehydrogenase: hpcC (CEPID_11890).
(3) 5-Carboxymethyl-2-hydroxymuconate => 5-Carboxy-2-oxohept-3-enedioate. Reaction R04379. No gene is listed for this step.
(4) 5-Carboxy-2-oxohept-3-enedioate => 2-Hydroxyhepta-2,4-dienedioate. 5-Carboxy-2-oxohept-3-enedioate <=> 2-Hydroxyhepta-2,4-dienedioate + CO2 (R04380, EC 4.1.1.68). Catalysed by 5-oxopent-3-ene-1,2,5-tricarboxylate decarboxylase / 2-hydroxyhepta-2,4-diene-1,7-dioate isomerase: hpaG (CEPID_11900).
(5) 2-Hydroxyhepta-2,4-dienedioate <=> 2-Oxohept-3-enedioate. 2-Oxohept-3-enedioate <=> 2-Hydroxyhepta-2,4-dienedioate (R04134, EC 5.3.3.-). Catalysed by 5-oxopent-3-ene-1,2,5-tricarboxylate decarboxylase / 2-hydroxyhepta-2,4-diene-1,7-dioate isomerase: hpaG.

Further reactions
  L-Tyrosine <=> 3-(4-Hydroxyphenyl)pyruvate. L-Tyrosine + 2-Oxoglutarate <=> 3-(4-Hydroxyphenyl)pyruvate + L-Glutamate (R00734, EC 2.6.1.9). Catalysed by histidinol-phosphate aminotransferase: hisC (CEPID_08115), CEPID_08775, pat (CEPID_09210).
  3-Fumarylpyruvate => Pyruvate + Fumarate. 3-Fumarylpyruvate + H2O <=> Fumarate + Pyruvate (R01085, EC 3.7.1.5). Catalysed by acylpyruvate hydrolase: CEPID_12010.
  2-Hydroxyhepta-2,4-dienedioate => 2,4-Dihydroxyhept-2-enedioate. 2-Hydroxyhepta-2,4-dienedioate + H2O <=> 2,4-Dihydroxyhept-2-enedioate (R06897, EC 4.2.1.-). Catalysed by 2-oxo-hept-3-ene-1,7-dioate hydratase: hpcG (CEPID_11880).
  2,4-Dihydroxyhept-2-enedioate => Succinate semialdehyde. Succinate semialdehyde + Pyruvate <=> 2,4-Dihydroxyhept-2-enedioate (R01647, EC 4.1.2.52). Catalysed by 4-hydroxy-2-oxoheptanedioate aldolase: hpcH (CEPID_11875).
  Succinate semialdehyde => Succinate. Succinate semialdehyde + NAD+ + H2O <=> Succinate + NADH + H+ (R00713, EC 1.2.1.16). Catalysed by succinate-semialdehyde dehydrogenase / glutarate-semialdehyde dehydrogenase: gabD (CEPID_11870), gabD2 (CEPID_12430).
  Succinate semialdehyde => Succinate. Succinate semialdehyde + NADP+ + H2O <=> Succinate + NADPH + H+ (R00714, EC 1.2.1.16, 1.2.1.79). Catalysed by succinate-semialdehyde dehydrogenase / glutarate-semialdehyde dehydrogenase: gabD, gabD2.
  2-Oxohept-3-enedioate => 2,4-Dihydroxyhept-2-enedioate. 2-Oxohept-3-enedioate + H2O <=> 2,4-Dihydroxyhept-2-enedioate (R04132, EC 4.2.1.-). Catalysed by 2-oxo-hept-3-ene-1,7-dioate hydratase: hpcG.

Compounds on the reference map, across all species
Pyruvate; Succinate; L-Tyrosine; Fumarate; Phenol; Acetoacetate; Succinate semialdehyde; 3,4-Dihydroxy-L-phenylalanine; Tyramine; Hydroquinone; Homogentisate; L-Noradrenaline; 2,5-Dihydroxybenzoate; 4-Hydroxyphenylacetate; L-Adrenaline; 4-Coumarate; Dopaquinone; 4-Maleylacetoacetate; 3,5-Diiodo-L-tyrosine; 4-Fumarylacetoacetate; 3,4-Dihydroxyphenylacetate; 3-(4-Hydroxyphenyl)pyruvate; Maleic acid; L-Dopachrome; Thyroxine; Rosmarinate; Maleylpyruvate; N-Methyltyramine; Triiodothyronine; 3-Fumarylpyruvate; 3-Iodo-L-tyrosine; 2-Oxohept-3-enedioate; 4-Chlorophenylacetate; Dopamine; 4-Hydroxyphenylacetaldehyde; (R)-3-(4-Hydroxyphenyl)lactate; 3,4-Dihydroxyphenylacetaldehyde; 3-(3,4-Dihydroxyphenyl)pyruvate; 5-Carboxy-2-oxohept-3-enedioate; 5,6-Dihydroxyindole-2-carboxylate; 5-Carboxymethyl-2-hydroxymuconate; 3-Amino-3-(4-hydroxyphenyl)propanoate; 2-Hydroxy-5-carboxymethylmuconate semialdehyde; 4-(L-Alanin-3-yl)-2-hydroxy-cis,cis-muconate 6-semialdehyde; 5-(L-Alanin-3-yl)-2-hydroxy-cis,cis-muconate 6-semialdehyde; 4-Hydroxyphenylacetyl-CoA; 2-Hydroxy-3-(4-hydroxyphenyl)propenoate; 3,4-Dihydroxyphenylethyleneglycol; 3,4-Dihydroxymandelaldehyde; 5,6-Dihydroxyindole; Indole-5,6-quinone; 3,4-Dihydroxymandelate; 3-Methoxy-4-hydroxyphenylacetaldehyde; Homovanillate; 3-Methoxy-4-hydroxyphenylglycolaldehyde; 3-Methoxy-4-hydroxymandelate; Gentisate aldehyde; 3-Methoxytyramine; L-Metanephrine; L-Normetanephrine; 3-Hydroxyphenylacetate; 3-Methoxy-4-hydroxyphenylethyleneglycol; 4-Hydroxyphenylacetylglutamic acid; p-Hydroxyphenylacetylglycine; 2-Hydroxyhepta-2,4-dienedioate; 2-Carboxy-2,3-dihydro-5,6-dihydroxyindole; 4-Hydroxyphenylethanol; Salidroside; Stizolobate; Stizolobinate; Hordenine; 2,4-Dihydroxyhept-2-enedioate; 3,4-Dihydroxyphenylpropanoate; Cysteinyldopa; Phaeomelanin; Eumelanin; 5,6-Indolequinone-2-carboxylic acid; (R)-3-(3,4-Dihydroxyphenyl)lactate; Atromentin

Related pathways
  Citrate cycle (TCA cycle); Phenylalanine metabolism; Phenylalanine, tyrosine and tryptophan biosynthesis; Pyruvate metabolism; Butanoate metabolism
